# Cysteine and methionine metabolism - Streptomyces auratus
KEGG pathway sauh00270
Organism: Streptomyces auratus (Prokaryotes > Bacteria > Actinomycetota > Streptomyces)
Genes are placed on KEGG's reference pathway by orthology. The organism may not use every step.
Class: Metabolism > Amino acid metabolism

Methionine degradation (module M00035, complete in this genome):
(1) L-Methionine => S-Adenosyl-L-methionine. Orthophosphate + Diphosphate + S-Adenosyl-L-methionine <=> ATP + L-Methionine + H2O (R00177, EC 2.5.1.6). Catalysed by S-adenosylmethionine synthetase: metK (SU9_005090).
(2) S-Adenosyl-L-methionine => S-Adenosyl-L-homocysteine. S-Adenosyl-L-methionine + DNA cytosine <=> S-Adenosyl-L-homocysteine + 5-Methylcytosine in DNA (R04858, EC 2.1.1.37). Catalysed by DNA (cytosine-5)-methyltransferase 1: dcm (SU9_015665), SU9_021235.
(3) S-Adenosyl-L-homocysteine => L-Homocysteine. S-Adenosyl-L-homocysteine + H2O <=> Adenosine + L-Homocysteine (R00192, EC 3.13.2.1). Catalysed by adenosylhomocysteinase: SU9_012905.
(4) L-Serine + L-Homocysteine => L-Cystathionine. L-Serine + L-Homocysteine <=> L-Cystathionine + H2O (R01290, EC 4.2.1.22). Catalysed by cystathionine beta-synthase: SU9_013255.

Methionine biosynthesis, aspartate => homoserine => methionine (module M00017, partly present):
(1) L-Aspartate => 4-Phospho-L-aspartate. ATP + L-Aspartate <=> ADP + 4-Phospho-L-aspartate (R00480, EC 2.7.2.4). Catalysed by aspartate kinase: SU9_018410.
(2) 4-Phospho-L-aspartate => L-Aspartate 4-semialdehyde. L-Aspartate 4-semialdehyde + Orthophosphate + NADP+ <=> 4-Phospho-L-aspartate + NADPH + H+ (R02291, EC 1.2.1.11). Catalysed by aspartate-semialdehyde dehydrogenase: SU9_011050, SU9_018415.
(3) L-Aspartate 4-semialdehyde <=> L-Homoserine. L-Homoserine + NAD+ <=> L-Aspartate 4-semialdehyde + NADH + H+ (R01773, EC 1.1.1.3). Catalysed by homoserine dehydrogenase: SU9_023930. Alternatively: L-Homoserine + NADP+ <=> L-Aspartate 4-semialdehyde + NADPH + H+ (R01775, EC 1.1.1.3). Catalysed by homoserine dehydrogenase: SU9_023930.
(4) L-Homoserine <=> O-Succinyl-L-homoserine. Reaction R01777. No gene is listed for this step.
(5) O-Succinyl-L-homoserine => L-Cystathionine. O-Succinyl-L-homoserine + L-Cysteine <=> L-Cystathionine + Succinate (R03260, EC 2.5.1.48). Catalysed by cystathionine gamma-synthase: SU9_002740, SU9_022040.
(6) From the product of step 3: L-Homoserine => O-Phospho-L-homoserine. ATP + L-Homoserine <=> ADP + O-Phospho-L-homoserine (R01771, EC 2.7.1.39). Catalysed by homoserine kinase: SU9_023940.
(7) O-Phospho-L-homoserine => L-Cystathionine. Reaction R13363. No gene is listed for this step.
(8) L-Cystathionine => L-Homocysteine. L-Cystathionine + H2O <=> L-Homocysteine + Ammonia + Pyruvate (R01286, EC 4.4.1.13). Catalysed by cysteine-S-conjugate beta-lyase: SU9_002210, SU9_017115.
(9) L-Homocysteine => L-Methionine. 5-Methyltetrahydrofolate + L-Homocysteine <=> Tetrahydrofolate + L-Methionine (R00946, EC 2.1.1.13). Catalysed by 5-methyltetrahydrofolate--homocysteine methyltransferase: metH (SU9_006055). Alternatively: 5-Methyltetrahydropteroyltri-L-glutamate + L-Homocysteine <=> Tetrahydropteroyltri-L-glutamate + L-Methionine (R04405, EC 2.1.1.14). Catalysed by 5-methyltetrahydropteroyltriglutamate--homocysteine methyltransferase: metE (SU9_027915).

Further reactions:
  S-Adenosylmethioninamine => 5'-Methylthioadenosine. S-Adenosylmethioninamine + Putrescine <=> 5'-Methylthioadenosine + Spermidine (R01920, EC 2.5.1.16). Catalysed by spermidine synthase: SU9_016080.
  5'-Methylthioadenosine => S-Methyl-5-thio-D-ribose 1-phosphate. 5'-Methylthioadenosine + Orthophosphate <=> Adenine + S-Methyl-5-thio-D-ribose 1-phosphate (R01402, EC 2.4.2.28). Catalysed by 5'-methylthioadenosine phosphorylase: SU9_013805; purine-nucleoside/S-methyl-5'-thioadenosine phosphorylase / adenosine deaminase: pgeF (SU9_008295).
  S-Methyl-5-thio-D-ribose 1-phosphate <=> S-Methyl-5-thio-D-ribulose 1-phosphate (R04420, EC 5.3.1.23). Catalysed by methylthioribose-1-phosphate isomerase: mtnA (SU9_012845).
  L-Cystathionine <=> L-Cysteine. L-Cystathionine + H2O <=> L-Cysteine + Ammonia + 2-Oxobutanoate (R01001, EC 4.4.1.1). Catalysed by cystathionine gamma-lyase: SU9_017460.
  L-Methionine => Methanethiol. L-Methionine + H2O <=> Methanethiol + Ammonia + 2-Oxobutanoate (R00654, EC 4.4.1.11). Catalysed by methionine-gamma-lyase: SU9_000200.
  L-Homocysteine => L-Methionine. S-Methyl-L-methionine + L-Homocysteine <=> 2 L-Methionine (R11063, EC 2.1.1.10). Catalysed by homocysteine S-methyltransferase: mmuM (SU9_030010).
  O-Acetyl-L-homoserine => L-Homocysteine. O-Acetyl-L-homoserine + Thiosulfate + Thioredoxin + H+ <=> L-Homocysteine + Sulfite + Thioredoxin disulfide + Acetate (R02026). Catalysed by cystathionine gamma-synthase: SU9_002740, SU9_022040.
  O-Acetyl-L-homoserine => L-Cystathionine. O-Acetyl-L-homoserine + L-Cysteine <=> L-Cystathionine + Acetate (R03217, EC 2.5.1.48). Catalysed by cystathionine gamma-synthase: SU9_002740, SU9_022040.
  O-Succinyl-L-homoserine => 2-Oxobutanoate. O-Succinyl-L-homoserine + H2O <=> 2-Oxobutanoate + Succinate + Ammonia (R00999, EC 2.5.1.48). Catalysed by cystathionine gamma-synthase: SU9_002740, SU9_022040.
  2-Oxobutanoate <=> (S)-2-Aminobutanoate. (S)-2-Aminobutanoate + 2-Oxoglutarate <=> 2-Oxobutanoate + L-Glutamate (R10991, EC 2.6.1.42). Catalysed by branched-chain amino acid aminotransferase: SU9_005445, SU9_024875.
  (S)-2-Aminobutanoate => gamma-L-Glutamyl-L-2-aminobutyrate. ATP + L-Glutamate + (S)-2-Aminobutanoate <=> ADP + Orthophosphate + gamma-L-Glutamyl-L-2-aminobutyrate (R10993, EC 6.3.2.2). Catalysed by glutamate---cysteine ligase: egtA (SU9_029830).
  O-Succinyl-L-homoserine => L-Homocysteine. O-Succinyl-L-homoserine + Hydrogen sulfide <=> L-Homocysteine + Succinate (R01288, EC 2.5.1.48). Catalysed by cystathionine gamma-synthase: SU9_002740, SU9_022040.
  L-Cysteine <=> Pyruvate. L-Cysteine + H2O <=> Hydrogen sulfide + Pyruvate + Ammonia (R00782, EC 4.4.1.1, 4.4.1.13, 4.4.1.28). Catalysed by cystathionine gamma-lyase: SU9_017460; cysteine-S-conjugate beta-lyase: SU9_002210, SU9_017115; L-cysteine desulfidase: SU9_004475, SU9_027140.
  3-Sulfino-L-alanine => 3-Sulfinylpyruvate. 3-Sulfino-L-alanine + 2-Oxoglutarate <=> 3-Sulfinylpyruvate + L-Glutamate (R02619, EC 2.6.1.1). Catalysed by aspartate aminotransferase: SU9_014905.
  Mercaptopyruvate => Pyruvate. Mercaptopyruvate + Thioredoxin <=> Hydrogen sulfide + Pyruvate + Thioredoxin disulfide (R03105, EC 2.8.1.2). Catalysed by thiosulfate/3-mercaptopyruvate sulfurtransferase: SU9_019755, SU9_026290.
  L-Cysteine <=> Mercaptopyruvate. L-Cysteine + 2-Oxoglutarate <=> Mercaptopyruvate + Glutamate (R00896, EC 2.6.1.1). Catalysed by aspartate aminotransferase: SU9_014905.
  L-Cysteate <=> 3-Sulfopyruvate. L-Cysteate + 2-Oxoglutarate <=> 3-Sulfopyruvate + L-Glutamate (R02433, EC 2.6.1.1). Catalysed by aspartate aminotransferase: SU9_014905.
  L-Cysteine <=> D-Cysteine (R00903, EC 5.1.1.10). Catalysed by amino-acid racemase: SU9_001280.
  L-Cystine => Thiocysteine. L-Cystine + H2O <=> Pyruvate + Ammonia + Thiocysteine (R02408, EC 4.4.1.1, 4.4.1.13). Catalysed by cystathionine gamma-lyase: SU9_017460; cysteine-S-conjugate beta-lyase: SU9_002210, SU9_017115.
  L-Serine => Dehydroalanine. L-Serine <=> Dehydroalanine + H2O (R00590, EC 4.3.1.17). Catalysed by L-serine dehydratase: SU9_024510.
  O-Phospho-L-serine <=> 3-Phosphonooxypyruvate. O-Phospho-L-serine + 2-Oxoglutarate <=> 3-Phosphonooxypyruvate + L-Glutamate (R04173, EC 2.6.1.52). Catalysed by phosphoserine aminotransferase: serC (SU9_020390).
  3-Phosphonooxypyruvate <=> 3-Phospho-D-glycerate. 3-Phospho-D-glycerate + NAD+ <=> 3-Phosphonooxypyruvate + NADH + H+ (R01513, EC 1.1.1.95). Catalysed by D-3-phosphoglycerate dehydrogenase / 2-oxoglutarate reductase: SU9_024825.
  O-Phospho-L-serine => S-Sulfo-L-cysteine. O-Phospho-L-serine + Thiosulfate <=> S-Sulfo-L-cysteine + Orthophosphate (R12092, EC 2.8.5.1). Catalysed by S-sulfo-L-cysteine synthase (3-phospho-L-serine-dependent): SU9_000815.
  (2R)-3-Sulfolactate <=> 3-Sulfopyruvate. (2R)-3-Sulfolactate + NAD+ <=> 3-Sulfopyruvate + NADH + H+ (R07136, EC 1.1.1.37). Catalysed by malate dehydrogenase: SU9_020845.

Modules complete in this genome:
  Methionine degradation (M00035)
  Cysteine biosynthesis, homocysteine + serine => cysteine (M00338)
